Organism: Ureibacillus thermosphaericus. Proteins placed by automatic annotation (unreviewed entries).

Sub-pathway: L-threonine from L-aspartate
Step 1 of 5: aspartate kinase (EC 2.7.2.4). Genes: HNR36_001725 (A0A840PLP0), HNR36_000619 (A0A840PST3)
  L-aspartate + ATP = 4-phospho-L-aspartate + ADP [RHEA:23776]
Step 2 of 5: aspartate-semialdehyde dehydrogenase (EC 1.2.1.11). Genes: asd (HNR36_000200, A0A840PMU6)
  L-aspartate 4-semialdehyde + phosphate + NADP(+) = 4-phospho-L-aspartate + NADPH + H(+) [RHEA:24284]
Step 3 of 5: homoserine dehydrogenase (EC 1.1.1.3). Genes: HNR36_002826 (A0A840Q640)
  L-homoserine + NADP(+) = L-aspartate 4-semialdehyde + NADPH + H(+) [RHEA:15761]
Step 4 of 5: homoserine kinase (EC 2.7.1.39). Genes: thrB (HNR36_000771, A0A840PIZ9)
  L-homoserine + ATP = O-phospho-L-homoserine + ADP + H(+) [RHEA:13985]
Step 5 of 5: threonine synthase (EC 4.2.3.1). Genes: HNR36_000770 (A0A840PT79)
  O-phospho-L-homoserine + H2O = L-threonine + phosphate [RHEA:10840]

Pathway: L-threonine biosynthesis (amino-acid biosynthesis) in Ureibacillus thermosphaericus.
